EMBL GEMs Alteromonas australica H 17: Nucleotide Salvage Pathway
Organism: Alteromonas australica H 17
83 reactions and 65 genes.
The model file names no subsystems; reactions are grouped by the subsystem or pathway that their identifiers have in BiGG, VMH, KEGG or MetaCyc, so a group may be only a fragment of its pathway.

- AMP + ATP <-> 2 ADP in the cytosol. Adenylate kinase (EC 2.7.4.3), encoded by adk.
- AMP + GTP <-> ADP + GDP in the cytosol. Adentylate kinase (GTP) (EC 2.7.4.4), encoded by adk.
- ATP -> CAMP + Diphosphate in the cytosol. Adenylate cyclase (EC 4.6.1.1), encoded by EP13_RS08780 or EP13_RS13255.
- CAMP + H2O -> AMP + H+ in the cytosol. 3',5'-cyclic-nucleotide phosphodiesterase (EC 3.1.4.53), encoded by EP13_RS02270 or WP_081869577.1.
- Adenine + 5-Phospho-alpha-D-ribose 1-diphosphate -> AMP + Diphosphate in the cytosol. Adenine phosphoribosyltransferase (EC 2.4.2.8), encoded by apt.
- 2 ATP + H+ -> P1,P4-Bis(5'-adenosyl) tetraphosphate + Diphosphate in the cytosol. Ap4A synthetase (EC 2.7.7), encoded by lysS.
- P1,P4-Bis(5'-adenosyl) tetraphosphate + H2O -> 2 ADP + 2 H+ in the cytosol. Ap4A hydrolase (EC 3.6.1.41), encoded by EP13_RS03555.
- ATP + H+ + H2O -> ITP + Ammonium in the cytosol. ATP amine hydrolysis (spontaneous) (EC 3.5.4.18), spontaneous (no gene).
- AMP + ITP <-> ADP + IDP in the cytosol. Adentylate kinase (ITP), encoded by adk.
- H2O + ITP -> H+ + IDP + Phosphate in the cytosol. Nucleoside-triphosphatase (ITP) (EC 3.6.1.5), encoded by rsgA or yjjX.
- H2O + ITP -> H+ + IMP + Diphosphate in the cytosol. Nucleoside triphosphate pyrophosphorylase (itp) (EC 3.6.1.8), encoded by EP13_RS04330.
- H2O + IMP -> Inosine + Phosphate in the cytosol. 5'-nucleotidase (IMP) (EC 3.1.3.5), encoded by surE.
- H2O + Inosine -> Hypoxanthine + D-Ribose in the cytosol. Inosine hydrolase (EC 3.2.2.8), encoded by EP13_RS05535 or EP13_RS13790.
- H2O + Hypoxanthine + NAD+ -> H+ + NADH + Xanthine in the cytosol. Hypoxanthine dehydrogenase (EC 1.17.1.4), encoded by EP13_RS08750 or EP13_RS10880 or EP13_RS13235 or (xdhB and xdhA).
- H2O + NAD+ + Xanthine -> H+ + NADH + Urate in the cytosol. Xanthine dehydrogenase (EC 1.17.1.4), encoded by EP13_RS08750 or EP13_RS10880 or EP13_RS13235 or (xdhB and xdhA).
- Deoxyinosine + Phosphate <-> 2-Deoxy-D-ribose 1-phosphate + Hypoxanthine in the cytosol. Purine-nucleoside phosphorylase (Deoxyinosine) (EC 2.4.2.4), no gene assigned.
- Deoxyuridine + Phosphate <-> 2-Deoxy-D-ribose 1-phosphate + Uracil in the cytosol. Deoxyuridine phosphorylase (EC 2.4.2.4), no gene assigned.
- 5,6-dihydrouracil + NAD+ <-> H+ + NADH + Uracil in the cytosol. Dihydrouracil dehydrogenase (NAD) (EC 1.3.1.1), no gene assigned.
- 5-Phospho-alpha-D-ribose 1-diphosphate + Uracil -> Diphosphate + UMP in the cytosol. Uracil phosphoribosyltransferase (EC 2.4.2.9), encoded by upp.
- H2O + UMP -> Phosphate + Uridine in the cytosol. 5'-nucleotidase (UMP) (EC 3.1.3.5), encoded by EP13_RS00985 or surE.
- GTP + Uridine -> GDP + H+ + UMP in the cytosol. Uridine kinase (GTP:Uridine) (EC 2.7.1.48), encoded by udk.
- ATP + UMP <-> ADP + UDP in the cytosol. UMP kinase (EC 2.7.4.4), encoded by pyrH or cmk.
- Cytosine + H+ + H2O -> Ammonium + Uracil in the cytosol. Cytosine deaminase (EC 3.5.4.1), encoded by tadA.
- ATP + CMP <-> ADP + CDP in the cytosol. Cytidylate kinase (CMP) (EC 2.7.4.25), encoded by cmk.
- ATP + CDP <-> ADP + CTP in the cytosol. Nucleoside-diphosphate kinase (ATP:CDP) (EC 2.7.4.6), encoded by ndk or adk.
- CTP + H2O -> CDP + H+ + Phosphate in the cytosol. Nucleoside-triphosphatase (CTP) (EC 3.6.1.5), encoded by rsgA.
- CDP + Reduced thioredoxin -> DCDP + H2O + Oxidized thioredoxin in the cytosol. Ribonucleoside-diphosphate reductase (CDP) (EC 1.17.4.1), encoded by trxA or (nrdA and nrdB) or (trxA and nrdA and nrdB) or (trxA and nrdA and nrdB).
- ATP + DCMP <-> ADP + DCDP in the cytosol. Cytidylate kinase (dCMP) (EC 2.7.4.25), encoded by cmk.
- ATP + DCDP <-> ADP + DCTP in the cytosol. Nucleoside-diphosphate kinase (ATP:dCDP) (EC 2.7.4.6), encoded by ndk or adk.
- DCTP + H+ + H2O -> DUTP + Ammonium in the cytosol. DCTP deaminase (EC 3.5.4.13), encoded by dcd.
- ATP + DUDP <-> ADP + DUTP in the cytosol. Nucleoside-diphosphate kinase (ATP:dUDP) (EC 2.7.4.6), encoded by ndk or adk.
- DCTP + H2O -> DCMP + H+ + Diphosphate in the cytosol. Nucleoside triphosphate pyrophosphorylase (dctp) (EC 3.6.1.65), encoded by mazG.
- DCMP + H2O -> Deoxycytidine + Phosphate in the cytosol. 5'-nucleotidase (dCMP) (EC 3.1.3.89), encoded by surE or yfbR.
- Deoxycytidine + H+ + H2O -> Deoxyuridine + Ammonium in the cytosol. Deoxycytidine deaminase (EC 3.5.4.5), encoded by cdd.
- ATP + Deoxyuridine -> ADP + DUMP + H+ in the cytosol. Deoxyuridine kinase (ATP:Deoxyuridine) (EC 2.7.1.21), encoded by EP13_RS13100.
- DUMP + H2O -> Deoxyuridine + Phosphate in the cytosol. 5'-nucleotidase (dUMP) (EC 3.1.3.89), encoded by EP13_RS00985 or surE or yfbR.
- DUMP + 5,10-Methylenetetrahydrofolate -> 7,8-Dihydrofolate + DTMP in the cytosol. Thymidylate synthase (EC 2.1.1.45), encoded by EP13_RS02985 or EP13_RS11780.
- ATP + DTMP <-> ADP + DTDP in the cytosol. DTMP kinase (EC 2.7.4.9), encoded by tmk.
- ATP + DTDP <-> ADP + DTTP in the cytosol. Nucleoside-diphosphate kinase (ATP:dTDP) (EC 2.7.4.6), encoded by ndk or adk.
- DTTP + H2O -> DTMP + H+ + Diphosphate in the cytosol. Nucleoside triphosphate pyrophosphorylase (dttp) (EC 3.6.1.19), encoded by mazG.
- DTMP + H2O -> Phosphate + Thymidine in the cytosol. 5'-nucleotidase (dTMP) (EC 3.1.3.89), encoded by EP13_RS00985 or surE or yfbR.
- ATP + Thymidine -> ADP + DTMP + H+ in the cytosol. Thymidine kinase (ATP:thymidine) (EC 2.7.1.21), encoded by EP13_RS13100.
- ATP + DUMP <-> ADP + DUDP in the cytosol. Uridylate kinase (dUMP) (EC 2.7.4.9), encoded by pyrH.
- CTP + H2O -> CMP + H+ + Diphosphate in the cytosol. Nucleoside triphosphate pyrophosphorylase (ctp) (EC 3.6.1.8), encoded by mazG.
- 2 GTP -> 2 Diphosphate + Cyclic diguanosine monophosphate in the cytosol. Diguanylate cyclase, encoded by EP13_RS00635 or EP13_RS00850 or EP13_RS02995 or EP13_RS06025 or EP13_RS06735 or EP13_RS07645 or EP13_RS07715 or EP13_RS07720 or EP13_RS08240 or EP13_RS08880 or WP_044057516.1 or EP13_RS14115 or EP13_RS17330 or WP_052364310.1 or EP13_RS08490 or EP13_RS09605 or EP13_RS14120 or WP_081869564.1.
- GTP + H+ + H2O -> Ammonium + XTP in the cytosol. GTP amine hydrolysis (spontaneous), spontaneous (no gene).
- H2O + XTP -> H+ + Diphosphate + Xanthosine 5'-phosphate in the cytosol. Nucleoside triphosphate pyrophosphorylase (xtp) (EC 3.6.1.66), encoded by EP13_RS04330.
- H2O + Xanthosine 5'-phosphate -> Phosphate + Xanthosine in the cytosol. 5'-nucleotidase (XMP) (EC 3.1.3.5), encoded by surE.
- H2O + Xanthosine -> D-Ribose + Xanthine in the cytosol. Xanthosine hydrolase (EC 3.2.2.1), encoded by EP13_RS05535 or EP13_RS13790.
- Guanine + H+ + H2O -> Ammonium + Xanthine in the cytosol. Guanine deaminase (EC 3.5.4.3), encoded by guaD.
- H2O + 5-Phosphoguanylyl(3->5)guanosine -> 2 GMP + H+ in the cytosol. Linear diguanylate phosphodiesterase, no gene assigned.
- ATP + GMP <-> ADP + GDP in the cytosol. Guanylate kinase (GMP:ATP) (EC 2.7.4.8), encoded by gmk.
- GMP + H2O -> Guanosine + Phosphate in the cytosol. 5'-nucleotidase (GMP) (EC 3.1.3.5), encoded by surE.
- ATP + GDP <-> ADP + GTP in the cytosol. Nucleoside-diphosphate kinase (ATP:GDP) (EC 2.7.4.6), encoded by ndk or adk.
- ATP + UDP <-> ADP + UTP in the cytosol. Nucleoside-diphosphate kinase (ATP:UDP) (EC 2.7.4.6), encoded by ndk or adk.
- H2O + UTP -> H+ + Diphosphate + UMP in the cytosol. Nucleoside triphosphate pyrophosphorylase (utp) (EC 3.6.1.8), encoded by mazG.
- ATP + H+ + Nicotinate D-ribonucleotide <-> Deamino-NAD+ + Diphosphate in the cytosol. Nicotinate-nucleotide adenylyltransferase (EC 2.7.7.18), encoded by nadD.
- CMP + H2O -> Cytidine + Phosphate in the cytosol. 5'-nucleotidase (CMP) (EC 3.1.3.91), encoded by surE.
- Cytidine + H+ + H2O -> Ammonium + Uridine in the cytosol. Cytidine deaminase (EC 3.5.4.5), encoded by cdd.
- Cytidine + GTP -> CMP + GDP + H+ in the cytosol. Cytidine kinase (GTP) (EC 2.7.1.48), encoded by udk.
- AMP + H2O -> Adenosine + Phosphate in the cytosol. 5'-nucleotidase (AMP) (EC 3.1.3.5), encoded by surE.
- Adenosine + H+ + H2O -> Inosine + Ammonium in the cytosol. Adenosine deaminase (EC 3.5.4.4), encoded by EP13_RS05540 or EP13_RS07705 or EP13_RS07755.
- Adenosine + ATP -> ADP + AMP + H+ in the cytosol. Adenosine kinase (EC 2.7.1.74), encoded by adk.
- GTP + H2O -> GDP + H+ + Phosphate in the cytosol. Nucleoside-triphosphatase (GTP) (EC 3.6.5.6), encoded by rsgA.
- GTP + H2O -> GMP + H+ + Diphosphate in the cytosol. Nucleoside triphosphate pyrophosphorylase (gtp) (EC 3.6.1.8), encoded by mazG or mutT.
- ATP + H2O -> AMP + H+ + Diphosphate in the cytosol. Nucleoside triphosphate pyrophosphorylase (atp) (EC 3.6.1.8), encoded by mazG.
- GTP + H2O -> Guanosine + Inorganic triphosphate in the cytosol. Nucleoside triphosphate tripolyhydrolase, encoded by EP13_RS10750.
- ADP + Reduced thioredoxin -> DADP + H2O + Oxidized thioredoxin in the cytosol. Ribonucleoside-diphosphate reductase (ADP) (EC 1.17.4.1), encoded by trxA or (nrdA and nrdB) or (trxA and nrdA and nrdB) or (trxA and nrdA and nrdB).
- ATP + DAMP <-> ADP + DADP in the cytosol. Deoxyadenylate kinase (EC 2.7.4.3), encoded by EP13_RS04340 or adk.
- ATP + DADP <-> ADP + DATP in the cytosol. Nucleoside-diphosphate kinase (ATP:dADP) (EC 2.7.4.6), encoded by ndk or adk.
- DATP + H+ + H2O -> DITP + Ammonium in the cytosol. DATP amine hydrolysis (spontaneous), spontaneous (no gene).
- DITP + H2O -> DIMP + H+ + Diphosphate in the cytosol. Nucleoside triphosphate pyrophosphorylase (ditp) (EC 3.6.1.66), encoded by EP13_RS04330.
- DIMP + H2O -> Deoxyinosine + Phosphate in the cytosol. 5'-nucleotidase (dIMP), encoded by surE or yfbR.
- DATP + H2O -> DAMP + H+ + Diphosphate in the cytosol. Nucleoside triphosphate pyrophosphorylase (datp) (EC 3.6.1.19), encoded by mazG or nudB.
- DAMP + H2O -> Deoxyadenosine + Phosphate in the cytosol. 5'-nucleotidase (dAMP) (EC 3.1.3.89), encoded by surE or yfbR.
- Deoxyadenosine + H+ + H2O -> Deoxyinosine + Ammonium in the cytosol. Deoxyadenosine deaminase (EC 3.5.4.4), encoded by EP13_RS07705 or EP13_RS07755.
- GDP + Reduced thioredoxin -> DGDP + H2O + Oxidized thioredoxin in the cytosol. Ribonucleoside-diphosphate reductase (GDP) (EC 1.17.4.1), encoded by trxA or (nrdA and nrdB) or (trxA and nrdA and nrdB) or (trxA and nrdA and nrdB).
- ATP + DGMP <-> ADP + DGDP in the cytosol. Deoxyguanylate kinase (dGMP:ATP) (EC 2.7.4.8), encoded by gmk.
- ATP + DGDP <-> ADP + DGTP in the cytosol. Nucleoside-diphosphate kinase (ATP:dGDP) (EC 2.7.4.6), encoded by ndk or adk.
- DGTP + H2O -> DGMP + H+ + Diphosphate in the cytosol. Nucleoside triphosphate pyrophosphorylase (dgtp) (EC 3.6.1.19), encoded by mazG or mutT.
- DGMP + H2O -> Deoxyguanosine + Phosphate in the cytosol. 5'-nucleotidase (dGMP) (EC 3.1.3.89), encoded by surE or yfbR.
- DGTP + H2O -> Deoxyguanosine + Inorganic triphosphate in the cytosol. Nucleoside triphosphate tripolyhydrolase (EC 3.1.5.1), encoded by EP13_RS10750.
- Reduced thioredoxin + UDP -> DUDP + H2O + Oxidized thioredoxin in the cytosol. Ribonucleoside-diphosphate reductase (UDP) (EC 1.17.4.1), encoded by trxA or (nrdA and nrdB) or (trxA and nrdA and nrdB) or (trxA and nrdA and nrdB).